Organism: Mus musculus (translated from human by orthology)

Regulation collected from pathway and interaction resources:
Nek1 (Serine/threonine-protein kinase Nek1) acts on [this gene product] [HPRD, InnateDB, PhosphoPoint, SPIKE; PMID 14690447, 17145710]
Ar (Androgen receptor) regulates transcription of [this gene product] [HTRIdb; PMID 20610535]
Lef1 (Lymphoid enhancer-binding factor 1) induces transcription of [this gene product] [ExTRI, NTNU.Curated; PMID 22359570]
Binding partners, no direction known: Akap13 [HPRD, Lit-BM-17; PMID 12270917]; Cby2 [HINT, IntAct; PMID 33961781, 25416956]; Dmd [HINT, HuRI, IntAct; PMID 21115837, 33961781, 25416956, 32296183]; Rnf135 [HINT, HuRI, IntAct; PMID 33961781, 25416956, 32296183]

Target: Ctnnal1
Identifier: O88327
Protein name: Alpha-catulin